D-ribose degradation in Prunus persica

Class: Carbohydrate metabolism. Proteins placed by automatic annotation (unreviewed entries).

Sub-pathway: D-ribose 5-phosphate from beta-D-ribopyranose
Step 2 of 2: ribokinase (EC 2.7.1.15). Genes: PRUPE_4G154400 (M5WH64)
  D-ribose + ATP = D-ribose 5-phosphate + ADP + H(+) [RHEA:13697]
